7,8-dihydroneopterin triphosphate biosynthesis in Thiorhodovibrio frisius

Class: Cofactor biosynthesis. Proteins placed by automatic annotation (unreviewed entries).

Sub-pathway: 7,8-dihydroneopterin triphosphate from GTP
Step 1 of 1: GTP cyclohydrolase I (EC 3.5.4.16). Genes: folE2 (Thi970DRAFT_03310, H8Z6L8)
  GTP + H2O = 7,8-dihydroneopterin 3'-triphosphate + formate + H(+) [RHEA:17473]
